One subsystem of EMBL GEMs Desulfotalea psychrophila LSv54, a genome-scale metabolic model of Desulfotalea psychrophila LSv54: 8 reactions and 9 genes.
The model file names no subsystems; reactions are grouped by the subsystem or pathway that their identifiers have in BiGG, VMH, KEGG or MetaCyc, so a group may be only a fragment of its pathway.

- NADP+ + D-Serine <-> 2-Aminomalonate semialdehyde + H+ + NADPH in the cytosol. D-serine dehydrogenase, encoded by WP_011187902.1.
- NADP+ + L-Serine <-> 2-Aminomalonate semialdehyde + H+ + NADPH in the cytosol. L-serine dehydrogenase (EC 1.1.1.276), encoded by WP_011187902.1 or WP_011189388.1.
- 3-Phospho-D-glycerate + NAD+ -> 3-Phosphohydroxypyruvate + H+ + NADH in the cytosol. Phosphoglycerate dehydrogenase (EC 1.1.1.95), encoded by WP_011188950.1.
- 3-Phosphohydroxypyruvate + L-Glutamate -> 2-Oxoglutarate + O-Phospho-L-serine in the cytosol. Phosphoserine transaminase (EC 2.6.1.52), encoded by WP_011189174.1.
- H2O + O-Phospho-L-serine -> Phosphate + L-Serine in the cytosol. Phosphoserine phosphatase (L-serine) (EC 3.1.3.3), encoded by WP_011187528.1 or WP_011188025.1.
- L-Serine + 5,6,7,8-Tetrahydrofolate <-> Glycine + H2O + 5,10-Methylenetetrahydrofolate in the cytosol. Glycine hydroxymethyltransferase, reversible (EC 2.1.2.1), encoded by WP_011189116.1.
- L-Serine -> Ammonium + Pyruvate in the cytosol. L-serine deaminase (EC 4.3.1.19), encoded by WP_011188132.1 or WP_011189427.1.
- NAD+ + L-Threonine -> L-2-Amino-3-oxobutanoate + H+ + NADH in the cytosol. L-threonine dehydrogenase (EC 1.1.1.103), no gene assigned.

Subsystem: Glycine and Serine Metabolism